Organism: Spirosoma terrae. Proteins placed by automatic annotation (unreviewed entries).

Member: lipid IVA 3-deoxy-D-manno-octulosonic acid transferase (EC 2.4.99.12). Genes: GK108_24315 (A0A6L9LFA7)
  lipid IVA (E. coli) + CMP-3-deoxy-beta-D-manno-octulosonate = alpha-Kdo-(2->6)-lipid IVA (E. coli) + CMP + H(+) [RHEA:28066]

Pathway: LPS core biosynthesis (bacterial outer membrane biogenesis) in Spirosoma terrae.
